Protein Synthesis: Lysine (SMP0119404, PW120627)

Organism: Bos taurus
Category: Protein Pathway
Propagated by homology from SMP0111874

Description:
Protein synthesis is an essential life process that builds the important large amino acid macromolecules that function as enzymes, antibodies, and cellular structural components. Although synthesis begins with the transcription of DNA into RNA, this pathway depicts the reactions that occur during translation. Transcribed messenger RNA (mRNA), which contains the genetic code to direct protein synthesis, is transported out of the nucleus and becomes bound to ribosomes in the cytoplasm or endoplasmic reticulum. The amino acids required to assemble polypeptide chains are delivered to the ribosomes using transfer RNA (tRNA). Each tRNA molecule has both a binding site for a specific amino acid and a three-nucleotide sequence called the anticodon that forms three complementary base pairs with an mRNA codon. Charging or loading the appropriate amino acid onto its tRNA is carried out by an aminoacyl-tRNA synthetase (aaRS or ARS), also called tRNA-ligase. This enzyme catalyzes the esterification of an amino acid to one of all its compatible tRNAs to form an aminoacyl-tRNA. Each of the twenty amino acids has a corresponding aa-tRNA made by a specific aminoacyl-tRNA synthetase. Ribosomes match the anticodons of the charged tRNA molecules with successive codons of the mRNA. After a match is found, the ribosome transfers the amino acid from the matching tRNA onto the growing peptide chain via a reaction termed peptide condensation, and the tRNAs, no longer carrying amino acids, are released.

Proteins:
40S ribosomal protein S8 (RPS8, Q5E958); 40S ribosomal protein S7 (RPS7, A6H769); 40S ribosomal protein S9 (RPS9, A6QLG5); 40S ribosomal protein S6 (RPS6, Q5E995); 40S ribosomal protein S12 (RPS12, Q76I81); 40S ribosomal protein S13 (RPS13, Q56JX8); 40S ribosomal protein S11 (RPS11, Q3T0V4); 40S ribosomal protein S10 (RPS10, Q3T0F4); 60S ribosomal protein L10a (RPL10A, Q5E9E6); 60S ribosomal protein L9 (RPL9, Q3SYR7); 40S ribosomal protein S2 (RPS2, O18789); 60S ribosomal protein L8 (RPL8, Q3T0S6); 60S ribosomal protein L12 (RPL12, P61284); 40S ribosomal protein S5 (RPS5, Q5E988); 60S ribosomal protein L13a (RPL13A, Q3SZ90); 40S ribosomal protein S3 (RPS3, Q3T169); 60S ribosomal protein L11 (RPL11, Q3T087); 40S ribosomal protein S4 (RPS4X, P79103); 60S ribosomal protein L10 (RPL10, Q9XSI3); 40S ribosomal protein S3a (RPS3A, Q56JV9); Lysine--tRNA ligase (KARS1, Q3T0N2); 60S ribosomal protein L15 (RPL15, Q5EAD6); 60S ribosomal protein L14 (RPL14, Q3T0U2); 60S ribosomal protein L13 (RPL13, Q56JZ1); Similar to ribosomal protein L21 (RPL21, Q861S4); 60S ribosomal protein L18a (RPL18A, Q3T003); 60S ribosomal protein L17 (RPL17, Q3T025); 60S ribosomal protein L19 (RPL19, Q3T0W9); 60S ribosomal protein L18 (RPL18, Q5E973); 60S ribosomal protein L37 (RPL37, P79244); 60S ribosomal protein L36 (RPL36, Q3T171); 40S ribosomal protein S30 (FAU, P62866); 60S ribosomal protein L36a (RPL36A, Q3SZ59); 40S ribosomal protein S29 (RPS29, P62276); 60S ribosomal protein L37a (RPL37A, Q3MIC0); 40S ribosomal protein SA (RPSA, P26452); 60S ribosomal protein L39 (RPL39, Q3T051); Ubiquitin-60S ribosomal protein L40 (UBA52, P63048); 60S ribosomal protein L38 (RPL38, Q32PB9); Receptor of activated protein C kinase 1 (RACK1, P63243); 60S ribosomal protein L3 (RPL3, P39872); 60S acidic ribosomal protein P2 (RPLP2, P42899); 60S acidic ribosomal protein P1 (RPLP1, Q56K14); 60S ribosomal protein L4 (RPL4, Q58DW0); 60S acidic ribosomal protein P0 (RPLP0, Q95140); 60S ribosomal protein L7a (RPL7A, Q2TBQ5); 60S ribosomal protein L6 (RPL6, Q58DQ3); 60S ribosomal protein L7 (RPL7, Q58DT1); 60S ribosomal protein L5 (RPL5, Q58DW5); 40S ribosomal protein S16 (RPS16, Q3T0X6); 60S ribosomal protein L23 (RPL23, Q3T057); 60S ribosomal protein L23a (RPL23A, Q24JY1); 40S ribosomal protein S15a (RPS15A, Q76I82); 60S ribosomal protein L24 (RPL24, Q862I1); 40S ribosomal protein S15 (RPS15, Q56K10); Ribosomal protein L22 (RPL22, F1N301); Similar to ribosomal protein S14 (Q862B7); 60S ribosomal protein L27 (RPL27, P61356); 40S ribosomal protein S20 (RPS20, Q3ZBH8); 60S ribosomal protein L26 (RPL26, P61257); 40S ribosomal protein S17 (RPS17, A5PK63); 40S ribosomal protein S19 (RPS19, Q32PD5); 60S ribosomal protein L27a (RPL27A, Q56K03); 40S ribosomal protein S18 (RPS18, Q3T0R1); 60S ribosomal protein L31 (RPL31, Q56JX3); 40S ribosomal protein S21 (RPS21, Q32PB8); 60S ribosomal protein L28 (RPL28, Q3T0L7); 60S ribosomal protein L30 (RPL30, Q3T0D5); 40S ribosomal protein S24 (RPS24, Q56JU9); 60S ribosomal protein L29 (RPL29, Q58DW3); 40S ribosomal protein S23 (RPS23, Q3T199); 60S ribosomal protein L35 (RPL35, Q3MHM7); 40S ribosomal protein S28 (RPS28, Q56JX6); 40S ribosomal protein S26 (RPS26, Q56JV1); 60S ribosomal protein L32 (RPL32, Q3SZQ6); 60S ribosomal protein L35a (RPL35A, Q56JY1); 40S ribosomal protein S27 (RPS27, Q2KHT7); Ribosomal protein L34 (RPL34, F1ML72); 40S ribosomal protein S25 (RPS25, Q56JX5)

Metabolites:
Adenosine monophosphate; Adenosine triphosphate; L-Lysine; Pyrophosphate

Reactions and transport:
1. L-Lysine + Adenosine triphosphate + tRNA(Lys) => Adenosine monophosphate + L-Lysyl-tRNA(Lys) + Pyrophosphate; enzyme: Lysine--tRNA ligase (KARS1); in Cytoplasm
2. Large 60S Ribosomal Subunit (Bos taurus)_Small 40S Ribosomal Subunit (Bos taurus)_mRNA (RPS16, RPS3A, RPSA, RPS11, RPS28, RPS2, RPS20, RPS8, RPS4X, RPS10, RPS23, RPS21, RPS7, RPS3, RPS9, RPS19, RPS25, RPS6, RPS18, RPS26, RPS24, RPS17, RPS5, RPS13, RPS15A, RPS29, RPS15, FAU, RPS27, RACK1, RPS12, RPL39, RPL4, RPL17, RPL28, RPL18A, RPL27, RPL27A, RPLP2, RPLP0, RPL36A, RPL18, RPL10A, RPL23, RPL36, RPL13, RPLP1, RPL35, RPL9, RPL24, RPL29, RPL35A, RPL10, RPL32, RPL37, RPL22, RPL7A, RPL14, RPL6, RPL21, RPL8, RPL13A, RPL37A, RPL15, RPL34, RPL11, RPL7, RPL12, UBA52, RPL19, RPL30, RPL3, RPL23A, RPL38, RPL5, RPL31, RPL26) + L-Lysyl-tRNA(Lys) => L-Lysyl-tRNA(Lys)_Large 60S Ribosomal Subunit (Bos taurus)_Small 40S Ribosomal Subunit (Bos taurus)_mRNA (RPS16, RPS3A, RPSA, RPS11, RPS28, RPS2, RPS20, RPS8, RPS4X, RPS10, RPS23, RPS21, RPS7, RPS3, RPS9, RPS19, RPS25, RPS6, RPS18, RPS26, RPS24, RPS17, RPS5, RPS13, RPS15A, RPS29, RPS15, FAU, RPS27, RACK1, RPS12, RPL39, RPL4, RPL17, RPL28, RPL18A, RPL27, RPL27A, RPLP2, RPLP0, RPL36A, RPL18, RPL10A, RPL23, RPL36, RPL13, RPLP1, RPL35, RPL9, RPL24, RPL29, RPL35A, RPL10, RPL32, RPL37, RPL22, RPL7A, RPL14, RPL6, RPL21, RPL8, RPL13A, RPL37A, RPL15, RPL34, RPL11, RPL7, RPL12, UBA52, RPL19, RPL30, RPL3, RPL23A, RPL38, RPL5, RPL31, RPL26); in Cytoplasm

Linked pathways:
Lysine Biosynthesis via L-Lysine

References:
PMID 10684968, PMID 7948030, PMID 16305752, PMID 10841175, PMID 12658628, PMID 19393038, PMID 7588717, PMID 1170880, PMID 6254502